Organism: Acer truncatum
Source: MapMan bin assignment (PLAZA 5.0)

Genes assigned to this bin (8):
Atru.chr10.410, Atru.chr3.248, Atru.chr3.2607, Atru.chr6.1136, Atru.chr7.1842, Atru.chr7.800, Atru.chr9.2227, Atru.chr9.2228

MapMan bin: Solute transport > primary active transport > P-type ATPase superfamily > P1 family > P1B-type heavy metal cation-transporting ATPase (HMA)
Identifier: 24.1.2.1.1
Parent bin: Solute transport > primary active transport > P-type ATPase superfamily > P1 family
